AGORA2 Bifidobacterium adolescentis ERR2230077: Urea cycle
Organism: Bifidobacterium adolescentis ERR2230077
6 reactions and 3 genes.

- Acetyl-CoA + L-glutamate → N-acetyl-L-glutamate(2-) + Coenzyme A + proton in the cytosol. N-acetylglutamate synthase (EC 2.3.1.1), encoded by ERR2230077.contigs.RAST.CDS.1749.
- 2-acetamido-5-oxopentanoate + Nicotinamide adenine dinucleotide phosphate + hydrogenphosphate ⇌ N-acetyl-L-gamma-glutamyl phosphate(3-) + proton + Nicotinamide adenine dinucleotide phosphate - reduced in the cytosol. N-acetyl-g-glutamyl-phosphate reductase (EC 1.2.1.38), encoded by ERR2230077.contigs.RAST.CDS.1750.
- L-Glutamate 5-semialdehyde → 1-Pyrroline-5-carboxylate + Water + proton in the cytosol. L-Glutamate 5-Semialdehyde Dehydratase (Spontaneous), no gene assigned.
- Carbamoyl phosphate + Ornithine ⇌ L-citrulline + proton + hydrogenphosphate in the cytosol. ornithine carbamoyltransferase (EC 2.1.3.3), encoded by ERR2230077.contigs.RAST.CDS.1746.
- proton + Ornithine → Carbon dioxide + Putrescine in the cytosol. Ornithine Decarboxylase (EC 4.1.1.17), no gene assigned.
- S-Adenosylmethioninamine + Putrescine → 5-Methylthioadenosine + proton + Spermidine in the cytosol. Spermidine Synthase (EC 2.5.1.16), no gene assigned.